# Vitamin B6 metabolism - Jeotgalibacillus sp. 10bf12
KEGG pathway jeb00750
Organism: Jeotgalibacillus sp. 10bf12
Derived from the reference map by orthology, which does not show that the pathway is active here.
Only part of this genome's gene assignments is listed here.
Class: Metabolism > Metabolism of cofactors and vitamins

Reactions
- D-Ribose 5-phosphate + D-Glyceraldehyde 3-phosphate + L-Glutamine => Pyridoxal phosphate. D-Ribose 5-phosphate + D-Glyceraldehyde 3-phosphate + L-Glutamine <=> Pyridoxal phosphate + L-Glutamate + 3 H2O + Orthophosphate (R10089, EC 4.3.3.6). Catalysed by pyridoxal 5'-phosphate synthase pdxS subunit: pdxS (DH10bf12_03990).
